Pathway: Sulfur metabolism - Cajanus cajan (pigeon pea)
KEGG pathway ccaj00920
Organism: Cajanus cajan (pigeon pea) (Eukaryotes > Plants > Eudicots > Pea family)
The steps and any description are KEGG's general ones. This genome's genes are matched to them by orthology.
Class: Metabolism > Energy metabolism

[Assimilatory sulfate reduction, plants, sulfate => H2S (module M00987, complete in this genome)]
(1) Sulfate <=> Adenylyl sulfate. ATP + Sulfate <=> Diphosphate + Adenylyl sulfate (R00529, EC 2.7.7.4). Catalysed by 3'-phosphoadenosine 5'-phosphosulfate synthase: APS1 (109792375), 109814271.
(2) Adenylyl sulfate => Sulfite. AMP + Sulfite + Glutathione disulfide <=> Adenylyl sulfate + 2 Glutathione (R05717, EC 1.8.4.9). Catalysed by adenylyl-sulfate reductase (glutathione): 109803660, 109809738.
(3) Sulfite <=> Hydrogen sulfide. Hydrogen sulfide + 6 Oxidized ferredoxin + 3 H2O <=> Sulfite + 6 Reduced ferredoxin + 6 H+ (R00859, EC 1.8.7.1). Catalysed by sulfite reductase (ferredoxin): SIR (109798631).

[Cysteine biosynthesis, serine => cysteine (module M00021, complete in this genome)]
(1) L-Serine => O-Acetyl-L-serine. L-Serine + Acetyl-CoA <=> O-Acetyl-L-serine + CoA (R00586, EC 2.3.1.30). Catalysed by serine O-acetyltransferase: 109788142, 109788323, 109798522, 109800881, SERAT1;1 (109808317).
(2) O-Acetyl-L-serine + Hydrogen sulfide => L-Cysteine. O-Acetyl-L-serine + Hydrogen sulfide <=> L-Cysteine + Acetate (R00897, EC 2.5.1.47). Catalysed by cysteine synthase: 109787939, 109792315, 109792332, 109792795, 109794291, 109803639, 109808446, 109815582; L-3-cyanoalanine synthase/ cysteine synthase: CYSC1 (109802499).

[Further reactions]
- Adenylyl sulfate => 3'-Phosphoadenylyl sulfate. ATP + Adenylyl sulfate <=> ADP + 3'-Phosphoadenylyl sulfate (R00509, EC 2.7.1.25). Catalysed by adenylylsulfate kinase: APK3 (109798181), 109811168, APK4 (109814908); 3'-phosphoadenosine 5'-phosphosulfate synthase: APS1, 109814271.
- Sulfate <=> Adenylyl sulfate. ADP + Sulfate <=> Orthophosphate + Adenylyl sulfate (R00530, EC 2.7.7.5). Catalysed by sulfate adenylyltransferase (ADP) / adenylylsulfatase: HINT4 (109800741), 109801643.
- Adenylyl sulfate => Sulfate. Adenylyl sulfate + H2O <=> AMP + Sulfate (R00531, EC 3.6.2.1). Catalysed by sulfate adenylyltransferase (ADP) / adenylylsulfatase: HINT4, 109801643.
- 3'-Phosphoadenylyl sulfate => Adenylyl sulfate. 3'-Phosphoadenylyl sulfate + H2O <=> Adenylyl sulfate + Orthophosphate (R00508, EC 3.1.3.7). Catalysed by 3'(2'), 5'-bisphosphate nucleotidase: HL (109798268), 109803649, 109804307, 109804862; 3'(2'), 5'-bisphosphate nucleotidase / inositol polyphosphate 1-phosphatase: SAL1 (109812821).
- Sulfite => Sulfate. Sulfite + Oxygen + H2O <=> Sulfate + Hydrogen peroxide (R00533, EC 1.8.3.1). Catalysed by sulfite oxidase: SOX (109808353).
- S-Sulfanylglutathione => Sulfite. S-Sulfanylglutathione + Oxygen + H2O <=> Glutathione + Sulfite (R08678, EC 1.13.11.18). Catalysed by sulfur dioxygenase: GLY3 (109813775).
- Methanethiol => Hydrogen sulfide. Methanethiol + Oxygen + H2O <=> Hydrogen sulfide + Formaldehyde + Hydrogen peroxide (R01851, EC 1.8.3.4). Catalysed by methanethiol oxidase: 109794639, 109808300, 109808331, 109809394.
- Thiosulfate => Sulfite. Thiosulfate + Cyanide ion <=> Sulfite + Thiocyanate (R01931, EC 2.8.1.1). Catalysed by thiosulfate/3-mercaptopyruvate sulfurtransferase: MST1 (109818810).

[Modules complete in this genome]
- Cysteine biosynthesis, serine => cysteine (M00021)
- Assimilatory sulfate reduction, plants, sulfate => H2S (M00987)
